Pantothenate/CoA biosynthesis in Anaplasma phagocytophilum HZ

Genome GCF_000013125.1 (Alphaproteobacteria); 3 of 13 orthologous groups present.

- CoaBC, Phosphopantothenoylcysteine synthetase (COG0452; EC 4.1.1.36;EC 6.3.2.5): APH_RS01080 (WP_021799006.1, 216 aa), APH_RS05250 (WP_011451318.1, 177 aa)
  N-[(R)-4-phosphopantothenoyl]-L-cysteine + H(+) = (R)-4'-phosphopantetheine + CO2; (R)-4'-phosphopantothenate + L-cysteine + CTP = N-[(R)-4-phosphopantothenoyl]-L-cysteine + CMP + diphosphate + H(+)
- CoaD, Phosphopantetheine adenylyltransferase (COG0669; EC 2.7.7.3): APH_RS02720 (WP_011450754.1, 168 aa)
  (R)-4'-phosphopantetheine + ATP + H(+) = 3'-dephospho-CoA + diphosphate
- CoaE, Dephospho-CoA kinase (COG0237; EC 2.7.1.24): APH_RS03175 (WP_011450876.1, 224 aa)
  3'-dephospho-CoA + ATP = ADP + CoA + H(+)
Not found in this genome: PanB (COG0413), PanE (COG1893), PanD (COG0853), GadA (COG0076), PanC (COG0414), aPPS (COG1701), CoaA (COG1072), PanK (COG5146), PoK (COG1829), CAB4 (COG1019)
